(S)-3-hydroxy-3-methylglutaryl-CoA degradation in Cisticola juncidis

Class: Metabolic intermediate metabolism. Proteins placed by automatic annotation (unreviewed entries).

Sub-pathway: acetoacetate from (S)-3-hydroxy-3-methylglutaryl-CoA
Step 1 of 1: hydroxymethylglutaryl-CoA lyase (EC 4.1.3.4). Genes: Hmgcl (CISJUN_R03641, A0A7L1QHC1), Hmgcll1 (CISJUN_R01687, A0A7L1R7H9)
  (3S)-3-hydroxy-3-methylglutaryl-CoA = acetoacetate + acetyl-CoA [RHEA:24404]
